Organism: Mus musculus
Source: Rat Genome Database disease ontology annotations
Evidence codes: ISO sequence orthology

Genes annotated directly (1):
- Plxna1 (plexin A1): ISO from OMIM; ISO from ClinVar PMID:17576681

Disease: DWORSCHAK-PUNETHA NEURODEVELOPMENTAL SYNDROME
This disease is an autosomal recessive disorder characterized mainly by global developmental delay and mildly impaired intellectual development (IQ range 77 to 85), often with behavioral abnormalities, including autism spectrum disorder and hyperactivity.
Identifier: DOID:9000876
Synonyms: DWOPNED; PLXNA1-related condition; PLXNA1-related neurodevelopmental disorder
Parent terms: is a Neurodevelopmental Disorders
